# Tarm1
Organism: Mus musculus (translated from human by orthology)
Evidence: text mining, prediction, high-throughput screens or automatic expansion of pathway diagrams; not curated as such by hand
Identifier: A0A0N4SVP3

Text-mined or predicted regulation:
- Transcription factors without a cited paper, each regulates transcription of Tarm1: Stat1 [PAZAR, DoRothEA confidence D]